Pathway: type I interferon signaling pathway
Species: Mus musculus
Database: Rat Genome Database Pathway Ontology annotations
Description: Type I interferon, which includes all but one of the seven known human genes, binds to distinct receptors that activate the Jak-Stat signaling pathway.
Identifier: PW:0000895
Parent terms: is a interferon mediated signaling pathway
Evidence codes: ISO sequence orthology

Genes annotated directly (1):
- Ifnar1 (interferon (alpha and beta) receptor 1): ISO PMID:27999109
